Urea degradation in Thermomicrobium roseum DSM 5159

Class: Nitrogen metabolism. Proteins placed by automatic annotation (unreviewed entries).

Sub-pathway: CO(2) and NH(3) from urea (urease route)
Step 1 of 1: urease (EC 3.5.1.5). Genes: ureC (trd_0531, B9KYI5)
  urea + 2 H2O + H(+) = hydrogencarbonate + 2 NH4(+) [RHEA:20557]
